Beta oxidation of unsaturated fatty acids (n-7) (mitochondrial) in Homo sapiens
Subsystem of ecHepG2_batch (ecModels, ecHepG2), a genome-scale metabolic model of Homo sapiens. It holds 88 reactions and 18 genes.

1. (arm) (arm_HMR_3240)
   (13Z)-eicosenoyl-CoA + FAD -> pmet_HMR_3240  (mitochondria)
   Genes: ACADVL or ACADM or ACAD9

2. (No1) (HMR_3240No1)
   6.825e-06 prot_P49748 [extracellular] + pmet_HMR_3240 [mitochondria] -> FADH2 [mitochondria] + trans,cis-2,13-eicosadienoyl-CoA [mitochondria]
   Genes: ACADVL

3. (arm) (arm_HMR_3241)
   H2O + trans,cis-2,13-eicosadienoyl-CoA -> pmet_HMR_3241  (mitochondria)
   Genes: HADHA or ECHS1

4. (No1) (HMR_3241No1)
   2.3837e-06 prot_P40939 [extracellular] + pmet_HMR_3241 [mitochondria] -> 3(S)-hydroxy-13-cis-eicosenoyl-CoA [mitochondria]
   Genes: HADHA

5. (arm) (arm_HMR_3242)
   3(S)-hydroxy-13-cis-eicosenoyl-CoA + NAD+ -> pmet_HMR_3242  (mitochondria)
   Genes: HSD17B10 or HADHA or HADH

6. (No1) (HMR_3242No1)
   1.5288e-07 prot_Q99714 [extracellular] + pmet_HMR_3242 [mitochondria] -> 3-oxo-13-cis-eicosenoyl-CoA [mitochondria] + H+ [mitochondria] + NADH [mitochondria]
   Genes: HSD17B10

7. (arm) (arm_HMR_3243)
   3-oxo-13-cis-eicosenoyl-CoA + CoA -> pmet_HMR_3243  (mitochondria)
   Genes: HADHA or HADHB or ACAA2

8. (No1) (HMR_3243No1)
   2.3837e-06 prot_P40939 [extracellular] + pmet_HMR_3243 [mitochondria] -> acetyl-CoA [mitochondria] + cis-vaccenoyl-CoA [mitochondria]
   Genes: HADHA

9. (arm) (arm_HMR_3244)
   cis-vaccenoyl-CoA + FAD -> pmet_HMR_3244  (mitochondria)
   Genes: ACADVL or ACADM or ACAD9

10. (No1) (HMR_3244No1)
   6.825e-06 prot_P49748 [extracellular] + pmet_HMR_3244 [mitochondria] -> FADH2 [mitochondria] + trans,cis-octadeca-2,11-dienoyl-CoA [mitochondria]
   Genes: ACADVL

11. (arm) (arm_HMR_3245)
   H2O + trans,cis-octadeca-2,11-dienoyl-CoA -> pmet_HMR_3245  (mitochondria)
   Genes: HADHA or ECHS1

12. (No1) (HMR_3245No1)
   2.3837e-06 prot_P40939 [extracellular] + pmet_HMR_3245 [mitochondria] -> (S)-3-hydroxy-11-cis-octadecenoyl-CoA [mitochondria]
   Genes: HADHA

13. (arm) (arm_HMR_3246)
   (S)-3-hydroxy-11-cis-octadecenoyl-CoA + NAD+ -> pmet_HMR_3246  (mitochondria)
   Genes: HSD17B10 or HADHA or HADH

14. (No1) (HMR_3246No1)
   1.5288e-07 prot_Q99714 [extracellular] + pmet_HMR_3246 [mitochondria] -> 3-oxo-11-cis-octadecenoyl-CoA [mitochondria] + H+ [mitochondria] + NADH [mitochondria]
   Genes: HSD17B10

15. (arm) (arm_HMR_3247)
   3-oxo-11-cis-octadecenoyl-CoA + CoA -> pmet_HMR_3247  (mitochondria)
   Genes: HADHA or HADHB or ACAA2

16. (No1) (HMR_3247No1)
   2.3837e-06 prot_P40939 [extracellular] + pmet_HMR_3247 [mitochondria] -> acetyl-CoA [mitochondria] + palmitoleoyl-CoA [mitochondria]
   Genes: HADHA

17. (arm) (arm_HMR_3250)
   FAD + palmitoleoyl-CoA -> pmet_HMR_3250  (mitochondria)
   Genes: ACADVL or ACADM or ACAD9

18. (No1) (HMR_3250No1)
   6.825e-06 prot_P49748 [extracellular] + pmet_HMR_3250 [mitochondria] -> FADH2 [mitochondria] + trans,cis-hexadeca-2,9-dienoyl-CoA [mitochondria]
   Genes: ACADVL

19. (arm) (arm_HMR_3252)
   H2O + trans,cis-hexadeca-2,9-dienoyl-CoA -> pmet_HMR_3252  (mitochondria)
   Genes: HADHA or ECHS1

20. (No1) (HMR_3252No1)
   2.3837e-06 prot_P40939 [extracellular] + pmet_HMR_3252 [mitochondria] -> (S)-3-hydroxypalmitoleoyl-CoA [mitochondria]
   Genes: HADHA

21. (arm) (arm_HMR_3254)
   (S)-3-hydroxypalmitoleoyl-CoA + NAD+ -> pmet_HMR_3254  (mitochondria)
   Genes: HSD17B10 or HADHA or HADH

22. (No1) (HMR_3254No1)
   1.5288e-07 prot_Q99714 [extracellular] + pmet_HMR_3254 [mitochondria] -> 3-oxopalmitoleoyl-CoA [mitochondria] + H+ [mitochondria] + NADH [mitochondria]
   Genes: HSD17B10

23. (arm) (arm_HMR_3256)
   3-oxopalmitoleoyl-CoA + CoA -> pmet_HMR_3256  (mitochondria)
   Genes: HADHA or HADHB or ACAA2

24. (No1) (HMR_3256No1)
   2.3837e-06 prot_P40939 [extracellular] + pmet_HMR_3256 [mitochondria] -> (7Z)-tetradecenoyl-CoA [mitochondria] + acetyl-CoA [mitochondria]
   Genes: HADHA

25. (arm) (arm_HMR_3258)
   (7Z)-tetradecenoyl-CoA + FAD -> pmet_HMR_3258  (mitochondria)
   Genes: ACADVL or ACADM or ACAD9

26. (No1) (HMR_3258No1)
   6.825e-06 prot_P49748 [extracellular] + pmet_HMR_3258 [mitochondria] -> FADH2 [mitochondria] + trans,cis-myristo-2,7-dienoyl-CoA [mitochondria]
   Genes: ACADVL

27. (arm) (arm_HMR_3260)
   H2O + trans,cis-myristo-2,7-dienoyl-CoA -> pmet_HMR_3260  (mitochondria)
   Genes: HADHA or ECHS1

28. (No1) (HMR_3260No1)
   2.3837e-06 prot_P40939 [extracellular] + pmet_HMR_3260 [mitochondria] -> cis-(3S)-hydroxytetradec-7-enoyl-CoA [mitochondria]
   Genes: HADHA

29. (arm) (arm_HMR_3262)
   cis-(3S)-hydroxytetradec-7-enoyl-CoA + NAD+ -> pmet_HMR_3262  (mitochondria)
   Genes: HSD17B10 or HADHA or HADH

30. (No1) (HMR_3262No1)
   1.5288e-07 prot_Q99714 [extracellular] + pmet_HMR_3262 [mitochondria] -> 3-oxomyrist-7-enoyl-CoA [mitochondria] + H+ [mitochondria] + NADH [mitochondria]
   Genes: HSD17B10

31. (arm) (arm_HMR_3264)
   3-oxomyrist-7-enoyl-CoA + CoA -> pmet_HMR_3264  (mitochondria)
   Genes: HADHA or HADHB or ACAA2

32. (No1) (HMR_3264No1)
   2.3837e-06 prot_P40939 [extracellular] + pmet_HMR_3264 [mitochondria] -> (5Z)-dodecenoyl-CoA [mitochondria] + acetyl-CoA [mitochondria]
   Genes: HADHA

33. (reversible) (arm) (arm_HMR_3272_REV)
   (5Z)-dodecenoyl-CoA -> pmet_HMR_3272_REV  (mitochondria)
   Genes: ECH1 or ECI1 or ECI2

34. (reversible) (No1) (HMR_3272_REVNo1)
   5.6805e-08 prot_Q13011 [extracellular] + pmet_HMR_3272_REV [mitochondria] -> (2E)-dodecenoyl-CoA [mitochondria]
   Genes: ECH1

35. (arm) (arm_HMR_3272)
   (2E)-dodecenoyl-CoA -> pmet_HMR_3272  (mitochondria)
   Genes: ECH1 or ECI1 or ECI2

36. (No1) (HMR_3272No1)
   5.6805e-08 prot_Q13011 [extracellular] + pmet_HMR_3272 [mitochondria] -> (5Z)-dodecenoyl-CoA [mitochondria]
   Genes: ECH1

37. (No2) (HMR_3272No2)
   1.0175e-05 prot_P42126 [extracellular] + pmet_HMR_3272 [mitochondria] -> (5Z)-dodecenoyl-CoA [mitochondria]
   Genes: ECI1

38. (No3) (HMR_3272No3)
   1.0175e-05 prot_O75521 [extracellular] + pmet_HMR_3272 [mitochondria] -> (5Z)-dodecenoyl-CoA [mitochondria]
   Genes: ECI2

39. (reversible) (No2) (HMR_3272_REVNo2)
   1.0175e-05 prot_P42126 [extracellular] + pmet_HMR_3272_REV [mitochondria] -> (2E)-dodecenoyl-CoA [mitochondria]
   Genes: ECI1

40. (reversible) (No3) (HMR_3272_REVNo3)
   1.0175e-05 prot_O75521 [extracellular] + pmet_HMR_3272_REV [mitochondria] -> (2E)-dodecenoyl-CoA [mitochondria]
   Genes: ECI2

41. (No2) (HMR_3264No2)
   1.8769e-05 prot_P55084 [extracellular] + pmet_HMR_3264 [mitochondria] -> (5Z)-dodecenoyl-CoA [mitochondria] + acetyl-CoA [mitochondria]
   Genes: HADHB

42. (No3) (HMR_3264No3)
   1.8769e-05 prot_P42765 [extracellular] + pmet_HMR_3264 [mitochondria] -> (5Z)-dodecenoyl-CoA [mitochondria] + acetyl-CoA [mitochondria]
   Genes: ACAA2

43. (No2) (HMR_3262No2)
   2.3837e-06 prot_P40939 [extracellular] + pmet_HMR_3262 [mitochondria] -> 3-oxomyrist-7-enoyl-CoA [mitochondria] + H+ [mitochondria] + NADH [mitochondria]
   Genes: HADHA

44. (No3) (HMR_3262No3)
   1.5288e-07 prot_Q16836 [extracellular] + pmet_HMR_3262 [mitochondria] -> 3-oxomyrist-7-enoyl-CoA [mitochondria] + H+ [mitochondria] + NADH [mitochondria]
   Genes: HADH

45. (No2) (HMR_3260No2)
   4.9017e-08 prot_P30084 [extracellular] + pmet_HMR_3260 [mitochondria] -> cis-(3S)-hydroxytetradec-7-enoyl-CoA [mitochondria]
   Genes: ECHS1

46. (No2) (HMR_3258No2)
   1.4468e-05 prot_P11310 [extracellular] + pmet_HMR_3258 [mitochondria] -> FADH2 [mitochondria] + trans,cis-myristo-2,7-dienoyl-CoA [mitochondria]
   Genes: ACADM

47. (No3) (HMR_3258No3)
   2.8637e-08 prot_Q9H845 [extracellular] + pmet_HMR_3258 [mitochondria] -> FADH2 [mitochondria] + trans,cis-myristo-2,7-dienoyl-CoA [mitochondria]
   Genes: ACAD9

48. (No2) (HMR_3256No2)
   1.8769e-05 prot_P55084 [extracellular] + pmet_HMR_3256 [mitochondria] -> (7Z)-tetradecenoyl-CoA [mitochondria] + acetyl-CoA [mitochondria]
   Genes: HADHB

49. (No3) (HMR_3256No3)
   1.8769e-05 prot_P42765 [extracellular] + pmet_HMR_3256 [mitochondria] -> (7Z)-tetradecenoyl-CoA [mitochondria] + acetyl-CoA [mitochondria]
   Genes: ACAA2

50. (No2) (HMR_3254No2)
   2.3837e-06 prot_P40939 [extracellular] + pmet_HMR_3254 [mitochondria] -> 3-oxopalmitoleoyl-CoA [mitochondria] + H+ [mitochondria] + NADH [mitochondria]
   Genes: HADHA

51. (No3) (HMR_3254No3)
   1.5288e-07 prot_Q16836 [extracellular] + pmet_HMR_3254 [mitochondria] -> 3-oxopalmitoleoyl-CoA [mitochondria] + H+ [mitochondria] + NADH [mitochondria]
   Genes: HADH

52. (No2) (HMR_3252No2)
   4.9017e-08 prot_P30084 [extracellular] + pmet_HMR_3252 [mitochondria] -> (S)-3-hydroxypalmitoleoyl-CoA [mitochondria]
   Genes: ECHS1

53. (No2) (HMR_3250No2)
   1.4468e-05 prot_P11310 [extracellular] + pmet_HMR_3250 [mitochondria] -> FADH2 [mitochondria] + trans,cis-hexadeca-2,9-dienoyl-CoA [mitochondria]
   Genes: ACADM

54. (No3) (HMR_3250No3)
   2.8637e-08 prot_Q9H845 [extracellular] + pmet_HMR_3250 [mitochondria] -> FADH2 [mitochondria] + trans,cis-hexadeca-2,9-dienoyl-CoA [mitochondria]
   Genes: ACAD9

55. (No2) (HMR_3247No2)
   1.8769e-05 prot_P55084 [extracellular] + pmet_HMR_3247 [mitochondria] -> acetyl-CoA [mitochondria] + palmitoleoyl-CoA [mitochondria]
   Genes: HADHB

56. (No3) (HMR_3247No3)
   1.8769e-05 prot_P42765 [extracellular] + pmet_HMR_3247 [mitochondria] -> acetyl-CoA [mitochondria] + palmitoleoyl-CoA [mitochondria]
   Genes: ACAA2

57. (No2) (HMR_3246No2)
   2.3837e-06 prot_P40939 [extracellular] + pmet_HMR_3246 [mitochondria] -> 3-oxo-11-cis-octadecenoyl-CoA [mitochondria] + H+ [mitochondria] + NADH [mitochondria]
   Genes: HADHA

58. (No3) (HMR_3246No3)
   1.5288e-07 prot_Q16836 [extracellular] + pmet_HMR_3246 [mitochondria] -> 3-oxo-11-cis-octadecenoyl-CoA [mitochondria] + H+ [mitochondria] + NADH [mitochondria]
   Genes: HADH

59. (No2) (HMR_3245No2)
   4.9017e-08 prot_P30084 [extracellular] + pmet_HMR_3245 [mitochondria] -> (S)-3-hydroxy-11-cis-octadecenoyl-CoA [mitochondria]
   Genes: ECHS1

60. (No2) (HMR_3244No2)
   1.4468e-05 prot_P11310 [extracellular] + pmet_HMR_3244 [mitochondria] -> FADH2 [mitochondria] + trans,cis-octadeca-2,11-dienoyl-CoA [mitochondria]
   Genes: ACADM

61. (No3) (HMR_3244No3)
   2.8637e-08 prot_Q9H845 [extracellular] + pmet_HMR_3244 [mitochondria] -> FADH2 [mitochondria] + trans,cis-octadeca-2,11-dienoyl-CoA [mitochondria]
   Genes: ACAD9

62. (No2) (HMR_3243No2)
   1.8769e-05 prot_P55084 [extracellular] + pmet_HMR_3243 [mitochondria] -> acetyl-CoA [mitochondria] + cis-vaccenoyl-CoA [mitochondria]
   Genes: HADHB

63. (No3) (HMR_3243No3)
   1.8769e-05 prot_P42765 [extracellular] + pmet_HMR_3243 [mitochondria] -> acetyl-CoA [mitochondria] + cis-vaccenoyl-CoA [mitochondria]
   Genes: ACAA2

64. (No2) (HMR_3242No2)
   2.3837e-06 prot_P40939 [extracellular] + pmet_HMR_3242 [mitochondria] -> 3-oxo-13-cis-eicosenoyl-CoA [mitochondria] + H+ [mitochondria] + NADH [mitochondria]
   Genes: HADHA

65. (No3) (HMR_3242No3)
   1.5288e-07 prot_Q16836 [extracellular] + pmet_HMR_3242 [mitochondria] -> 3-oxo-13-cis-eicosenoyl-CoA [mitochondria] + H+ [mitochondria] + NADH [mitochondria]
   Genes: HADH

66. (No2) (HMR_3241No2)
   4.9017e-08 prot_P30084 [extracellular] + pmet_HMR_3241 [mitochondria] -> 3(S)-hydroxy-13-cis-eicosenoyl-CoA [mitochondria]
   Genes: ECHS1

67. (No2) (HMR_3240No2)
   1.4468e-05 prot_P11310 [extracellular] + pmet_HMR_3240 [mitochondria] -> FADH2 [mitochondria] + trans,cis-2,13-eicosadienoyl-CoA [mitochondria]
   Genes: ACADM

68. (No3) (HMR_3240No3)
   2.8637e-08 prot_Q9H845 [extracellular] + pmet_HMR_3240 [mitochondria] -> FADH2 [mitochondria] + trans,cis-2,13-eicosadienoyl-CoA [mitochondria]
   Genes: ACAD9

69. (arm) (arm_HMR_3356)
   (13Z)-eicosenoyl-CoA + O2 -> pmet_HMR_3356  (peroxisome)
   Genes: ACOX3 or ACOX1

70. (No1) (HMR_3356No1)
   12.8601 prot_O15254 [extracellular] + pmet_HMR_3356 [peroxisome] -> H2O2 [peroxisome] + trans,cis-2,13-eicosadienoyl-CoA [peroxisome]
   Genes: ACOX3

71. (No1) (HMR_3357No1)
   H2O [peroxisome] + trans,cis-2,13-eicosadienoyl-CoA [peroxisome] + 1.5288e-07 prot_Q08426 [extracellular] -> 3(S)-hydroxy-13-cis-eicosenoyl-CoA [peroxisome]
   Genes: EHHADH

72. (arm) (arm_HMR_3358)
   3(S)-hydroxy-13-cis-eicosenoyl-CoA + NAD+ -> pmet_HMR_3358  (peroxisome)
   Genes: EHHADH or HSD17B4

73. (No1) (HMR_3358No1)
   1.5288e-07 prot_Q08426 [extracellular] + pmet_HMR_3358 [peroxisome] -> 3-oxo-13-cis-eicosenoyl-CoA [peroxisome] + H+ [peroxisome] + NADH [peroxisome]
   Genes: EHHADH

74. (arm) (arm_HMR_3359)
   3-oxo-13-cis-eicosenoyl-CoA + CoA -> pmet_HMR_3359  (peroxisome)
   Genes: ACAA1 or MYO5B

75. (No1) (HMR_3359No1)
   1.8769e-05 prot_P09110 [extracellular] + pmet_HMR_3359 [peroxisome] -> acetyl-CoA [peroxisome] + cis-vaccenoyl-CoA [peroxisome]
   Genes: ACAA1

76. (arm) (arm_HMR_3360)
   cis-vaccenoyl-CoA + O2 -> pmet_HMR_3360  (peroxisome)
   Genes: ACOX3 or ACOX1

77. (No1) (HMR_3360No1)
   12.8601 prot_O15254 [extracellular] + pmet_HMR_3360 [peroxisome] -> H2O2 [peroxisome] + trans,cis-octadeca-2,11-dienoyl-CoA [peroxisome]
   Genes: ACOX3

78. (No1) (HMR_3361No1)
   H2O [peroxisome] + trans,cis-octadeca-2,11-dienoyl-CoA [peroxisome] + 1.5288e-07 prot_Q08426 [extracellular] -> (S)-3-hydroxy-11-cis-octadecenoyl-CoA [peroxisome]
   Genes: EHHADH

79. (arm) (arm_HMR_3362)
   (S)-3-hydroxy-11-cis-octadecenoyl-CoA + NAD+ -> pmet_HMR_3362  (peroxisome)
   Genes: EHHADH or HSD17B4

80. (No1) (HMR_3362No1)
   1.5288e-07 prot_Q08426 [extracellular] + pmet_HMR_3362 [peroxisome] -> 3-oxo-11-cis-octadecenoyl-CoA [peroxisome] + H+ [peroxisome] + NADH [peroxisome]
   Genes: EHHADH

81. (arm) (arm_HMR_3363)
   3-oxo-11-cis-octadecenoyl-CoA + CoA -> pmet_HMR_3363  (peroxisome)
   Genes: ACAA1 or MYO5B

82. (No1) (HMR_3363No1)
   1.8769e-05 prot_P09110 [extracellular] + pmet_HMR_3363 [peroxisome] -> acetyl-CoA [peroxisome] + palmitoleoyl-CoA [peroxisome]
   Genes: ACAA1

83. (No2) (HMR_3363No2)
   1.8769e-05 prot_Q9ULV0 [extracellular] + pmet_HMR_3363 [peroxisome] -> acetyl-CoA [peroxisome] + palmitoleoyl-CoA [peroxisome]
   Genes: MYO5B

84. (No2) (HMR_3362No2)
   1.4172e-06 prot_P51659 [extracellular] + pmet_HMR_3362 [peroxisome] -> 3-oxo-11-cis-octadecenoyl-CoA [peroxisome] + H+ [peroxisome] + NADH [peroxisome]
   Genes: HSD17B4

85. (No2) (HMR_3360No2)
   12.8601 prot_Q15067 [extracellular] + pmet_HMR_3360 [peroxisome] -> H2O2 [peroxisome] + trans,cis-octadeca-2,11-dienoyl-CoA [peroxisome]
   Genes: ACOX1

86. (No2) (HMR_3359No2)
   1.8769e-05 prot_Q9ULV0 [extracellular] + pmet_HMR_3359 [peroxisome] -> acetyl-CoA [peroxisome] + cis-vaccenoyl-CoA [peroxisome]
   Genes: MYO5B

87. (No2) (HMR_3358No2)
   1.4172e-06 prot_P51659 [extracellular] + pmet_HMR_3358 [peroxisome] -> 3-oxo-13-cis-eicosenoyl-CoA [peroxisome] + H+ [peroxisome] + NADH [peroxisome]
   Genes: HSD17B4

88. (No2) (HMR_3356No2)
   12.8601 prot_Q15067 [extracellular] + pmet_HMR_3356 [peroxisome] -> H2O2 [peroxisome] + trans,cis-2,13-eicosadienoyl-CoA [peroxisome]
   Genes: ACOX1